# Dihydrolipoyl dehydrogenase E3 (Dihydrolipoyl dehydrogenase, DLD, UniProt F1N206)

Organism: Bos taurus
EC: 1.8.1.4
Copies in the complex: 2

## Reactions catalysed
Dihydrolipoamide + NAD => Lipoamide + NADH + Hydrogen Ion